Lipid metabolism > galactolipid and sulfolipid biosynthesis > UDP-sulfoquinovose:DAG sulfoquinovosyltransferase (SQD2)
Oryza sativa Japonica Group, MapMan bin assignment (MapMan store resource 541)

Identifier: 5.3.7
Parent bin: Lipid metabolism > galactolipid and sulfolipid biosynthesis

Genes assigned to this bin (3):
- LOC4325452 (sulfoquinovosyl transferase SQD2-like)
- LOC4332345 (sulfoquinovosyl transferase SQD2)
- LOC4342163 (sulfoquinovosyl transferase SQD2)
